A KEGG organism pathway
Organism: Pongo pygmaeus (Bornean orangutan) (Eukaryotes > Animals > Mammals > Primates)
The steps and any description are KEGG's general ones. This genome's genes are matched to them by orthology.

## Interactions and regulation (reference wiring, genes placed by orthology)
Key: -> activation, -| inhibition, => induced expression, =| repressed expression, --- binding, -+- dissociation, ..> indirect effect, -/- lost interaction, ... state change.
VAMP2 --- STX4
AVP -> AVPR2
AVPR2 -> GNAS/129021438 [GNAS]
GNAS/129021438 [GNAS] -> ADCY6/ADCY3/ADCY9
ADCY6/ADCY3/ADCY9 -> 3',5'-Cyclic AMP
3',5'-Cyclic AMP -> PRKACA/PRKACB/PRKACG
PRKACA/PRKACB/PRKACG -> ARHGDIB/ARHGDIG/ARHGDIA; CREB1 group (CREB1, CREB3L1, CREB3L4, CREB3L3, CREB3L2, CREB3, CREB5)
PRKACA/PRKACB/PRKACG -> AQP2 (phosphorylation)
CREB1 group => AQP2

## Genes
AVPR2 (129024553): vasopressin V2 receptor [K04228]
PRKACA (129019356): (RefSeq) cAMP-dependent protein kinase catalytic subunit alpha isoform X1 [K04345; EC 2.7.11.11]
PRKACB (129034992): (RefSeq) cAMP-dependent protein kinase catalytic subunit beta isoform X1 [K04345; EC 2.7.11.11]
PRKACG (129044040): (RefSeq) cAMP-dependent protein kinase catalytic subunit gamma [K04345; EC 2.7.11.11]
129021438: guanine nucleotide-binding protein G(s) subunit alpha [K04632]
GNAS (129021439): guanine nucleotide-binding protein G(s) subunit alpha [K04632]
DCTN1 (129030655): dynactin 1 [K04648]
AVP (129021358): vasopressin-neurophysin 2-copeptin [K05242]
CREB1 (129031993): cyclic AMP-responsive element-binding protein 1 [K05870]
NSF (129017908): (RefSeq) vesicle-fusing ATPase isoform X2 [K06027; EC 3.6.4.6]
RAB5A (129032546): Ras-related protein Rab-5A [K07887]
129040898: Ras-related protein Rab-5A [K07887]
RAB5B (129009304): Ras-related protein Rab-5B [K07888]
RAB5C (129017266): Ras-related protein Rab-5C [K07889]
RAB11A (129014172): Ras-related protein Rab-11A [K07904]
RAB11B (129021221): Ras-related protein Rab-11B [K07905]
ADCY3 (129030192): (RefSeq) adenylate cyclase type 3 isoform X1 [K08043; EC 4.6.1.1]
ADCY6 (129009382): (RefSeq) adenylate cyclase type 6 isoform X2 [K08046; EC 4.6.1.1]
ADCY9 (129016354): (RefSeq) adenylate cyclase type 9 isoform X2 [K08049; EC 4.6.1.1]
CREB5 (129040906): cyclic AMP-responsive element-binding protein 5 [K09047]
CREB3L1 (129008044): cyclic AMP-responsive element-binding protein 3 [K09048]
CREB3L4 (129019132): cyclic AMP-responsive element-binding protein 3 [K09048]
CREB3L3 (129020317): cyclic AMP-responsive element-binding protein 3 [K09048]
CREB3L2 (129040410): cyclic AMP-responsive element-binding protein 3 [K09048]
CREB3 (129044236): cyclic AMP-responsive element-binding protein 3 [K09048]
AQP2 (129010908): (RefSeq) aquaporin-2 [K09865]
AQP4 (129019006): (RefSeq) aquaporin-4 [K09866]
AQP3 (129044693): (RefSeq) aquaporin-3 [K09876]
DYNC1H1 (129012590): dynein cytoplasmic 1 heavy chain [K10413]
DYNC2H1 (129007386): dynein cytoplasmic 2 heavy chain [K10414]
DYNC1I2 (129031124): dynein cytoplasmic 1 intermediate chain [K10415]
DYNC1I1 (129040996): dynein cytoplasmic 1 intermediate chain [K10415]
DYNC2LI1 (129030339): dynein cytoplasmic 2 light intermediate chain [K10417]
DYNLL1 (129010427): dynein light chain LC8-type [K10418]
129013132: dynein light chain LC8-type [K10418]
DYNLL2 (129017411): dynein light chain LC8-type [K10418]
DCTN2 (129010948): dynactin 2 [K10424]
DCTN4 (129036537): dynactin 4 [K10426]
129014054: dynactin 5 [K10427]
DCTN5 (129015299): dynactin 5 [K10427]
DCTN6 (129042221): dynactin 6 [K10428]
ARHGDIB (129010403): Rho GDP-dissociation inhibitor [K12462]
ARHGDIG (129015883): Rho GDP-dissociation inhibitor [K12462]
ARHGDIA (129017217): Rho GDP-dissociation inhibitor [K12462]
STX4 (129016320): syntaxin 4 [K13502]
VAMP2 (129016930): vesicle-associated membrane protein 2 [K13504]

The pathway described above: Vasopressin-regulated water reabsorption - Pongo pygmaeus (Bornean orangutan)
KEGG pathway ppyg04962
Class: Organismal Systems > Excretory system

In the kidney, the antidiuretic hormone vasopressin (AVP) is a critical regulator of water homeostasis by controlling the water movement from lumen to the interstitium for water reabsorption and adjusting the urinary water excretion. In normal physiology, AVP is secreted into the circulation by the posterior pituitary gland, in response to an increase in serum osmolality or a decrease in effective circulating volume. When reaching the kidney, AVP binds to V2 receptors on the basolateral surface of the collecting duct epithelium, triggering a G-protein-linked signaling cascade, which leads to water channel aquaporin-2 (AQP2) vesicle insertion into the apical plasma membrane. This results in higher water permeability in the collecting duct and, driven by an osmotic gradient, pro-urinary water then passes the membrane through AQP2 and leaves the cell on the basolateral side via AQP3 and AQP4 water channels, which are constitutively expressed on the basolateral side of these cells. When isotonicity is restored, reduced blood AVP levels results in AQP2 internalization, leaving the apical membrane watertight again.
